Fatty acid biosynthesis - Qipengyuania soli
KEGG pathway qso00061
Organism: Qipengyuania soli (Prokaryotes > Bacteria > Alphaproteobacteria > Qipengyuania)
Genes are placed on KEGG's reference pathway by orthology. The organism may not use every step.
Class: Metabolism > Lipid metabolism

Fatty acid biosynthesis, elongation (module M00083, complete in this genome)
(1) Acetyl-[acyl-carrier protein] + Malonyl-[acyl-carrier protein] => Acetoacetyl-[acp]. Acetyl-[acyl-carrier protein] + Malonyl-[acyl-carrier protein] <=> Acetoacetyl-[acp] + CO2 + Acyl-carrier protein (R04355, EC 2.3.1.179). Catalysed by 3-oxoacyl-[acyl-carrier-protein] synthase II: fabF (IRL76_04010).
(2) Acetoacetyl-[acp] <=> (3R)-3-Hydroxybutanoyl-[acyl-carrier protein]. (3R)-3-Hydroxybutanoyl-[acyl-carrier protein] + NADP+ <=> Acetoacetyl-[acp] + NADPH + H+ (R04533, EC 1.1.1.100). Catalysed by 3-oxoacyl-[acyl-carrier protein] reductase: IRL76_06615, fabG (IRL76_06795), IRL76_06845, IRL76_09505.
(3) (3R)-3-Hydroxybutanoyl-[acyl-carrier protein] <=> But-2-enoyl-[acyl-carrier protein]. (3R)-3-Hydroxybutanoyl-[acyl-carrier protein] <=> But-2-enoyl-[acyl-carrier protein] + H2O (R04428, EC 4.2.1.59). Catalysed by 3-hydroxyacyl-[acyl-carrier-protein] dehydratase: fabZ (IRL76_03840).
(4) But-2-enoyl-[acyl-carrier protein] <=> Butyryl-[acp]. Butyryl-[acp] + NAD+ <=> But-2-enoyl-[acyl-carrier protein] + NADH + H+ (R04429, EC 1.3.1.9). Catalysed by enoyl-[acyl-carrier protein] reductase I: fabI (IRL76_12530); enoyl-[acyl-carrier protein] reductase II: IRL76_11300. Alternatively: Butyryl-[acp] + NADP+ <=> But-2-enoyl-[acyl-carrier protein] + NADPH + H+ (R04430, EC 1.3.1.10). Catalysed by enoyl-[acyl-carrier protein] reductase I: fabI.
(5) Butyryl-[acp] + Malonyl-[acyl-carrier protein] => 3-Oxohexanoyl-[acp]. Butyryl-[acp] + Malonyl-[acyl-carrier protein] <=> 3-Oxohexanoyl-[acp] + CO2 + Acyl-carrier protein (R04952, EC 2.3.1.179). Catalysed by 3-oxoacyl-[acyl-carrier-protein] synthase II: fabF.
(6) 3-Oxohexanoyl-[acp] <=> (3R)-3-Hydroxyhexanoyl-[acyl-carrier protein]. (3R)-3-Hydroxyhexanoyl-[acyl-carrier protein] + NADP+ <=> 3-Oxohexanoyl-[acp] + NADPH + H+ (R04953, EC 1.1.1.100). Catalysed by 3-oxoacyl-[acyl-carrier protein] reductase: IRL76_06615, fabG, IRL76_06845, IRL76_09505.
(7) (3R)-3-Hydroxyhexanoyl-[acyl-carrier protein] <=> trans-Hex-2-enoyl-[acp]. (3R)-3-Hydroxyhexanoyl-[acyl-carrier protein] <=> trans-Hex-2-enoyl-[acp] + H2O (R04954, EC 4.2.1.59). Catalysed by 3-hydroxyacyl-[acyl-carrier-protein] dehydratase: fabZ.
(8) trans-Hex-2-enoyl-[acp] <=> Hexanoyl-[acp]. Hexanoyl-[acp] + NAD+ <=> trans-Hex-2-enoyl-[acp] + NADH + H+ (R04955, EC 1.3.1.9). Catalysed by enoyl-[acyl-carrier protein] reductase I: fabI; enoyl-[acyl-carrier protein] reductase II: IRL76_11300. Alternatively: Hexanoyl-[acp] + NADP+ <=> trans-Hex-2-enoyl-[acp] + NADPH + H+ (R04956, EC 1.3.1.10). Catalysed by enoyl-[acyl-carrier protein] reductase I: fabI.
(9) Hexanoyl-[acp] + Malonyl-[acyl-carrier protein] => 3-Oxooctanoyl-[acp]. Hexanoyl-[acp] + Malonyl-[acyl-carrier protein] <=> 3-Oxooctanoyl-[acp] + CO2 + Acyl-carrier protein (R04957, EC 2.3.1.179). Catalysed by 3-oxoacyl-[acyl-carrier-protein] synthase II: fabF.
(10) 3-Oxooctanoyl-[acp] <=> (3R)-3-Hydroxyoctanoyl-[acyl-carrier protein]. (3R)-3-Hydroxyoctanoyl-[acyl-carrier protein] + NADP+ <=> 3-Oxooctanoyl-[acp] + NADPH + H+ (R04536, EC 1.1.1.100). Catalysed by 3-oxoacyl-[acyl-carrier protein] reductase: IRL76_06615, fabG, IRL76_06845, IRL76_09505.
(11) (3R)-3-Hydroxyoctanoyl-[acyl-carrier protein] <=> trans-Oct-2-enoyl-[acp]. (3R)-3-Hydroxyoctanoyl-[acyl-carrier protein] <=> trans-Oct-2-enoyl-[acp] + H2O (R04537, EC 4.2.1.59). Catalysed by 3-hydroxyacyl-[acyl-carrier-protein] dehydratase: fabZ.
(12) trans-Oct-2-enoyl-[acp] <=> Octanoyl-[acp]. Octanoyl-[acp] + NAD+ <=> trans-Oct-2-enoyl-[acp] + NADH + H+ (R04958, EC 1.3.1.9). Catalysed by enoyl-[acyl-carrier protein] reductase I: fabI; enoyl-[acyl-carrier protein] reductase II: IRL76_11300. Alternatively: Octanoyl-[acp] + NADP+ <=> trans-Oct-2-enoyl-[acp] + NADPH + H+ (R04959, EC 1.3.1.10). Catalysed by enoyl-[acyl-carrier protein] reductase I: fabI.
(13) Octanoyl-[acp] + Malonyl-[acyl-carrier protein] => 3-Oxodecanoyl-[acp]. Octanoyl-[acp] + Malonyl-[acyl-carrier protein] <=> 3-Oxodecanoyl-[acp] + CO2 + Acyl-carrier protein (R04960, EC 2.3.1.179). Catalysed by 3-oxoacyl-[acyl-carrier-protein] synthase II: fabF.
(14) 3-Oxodecanoyl-[acp] <=> (3R)-3-Hydroxydecanoyl-[acyl-carrier protein]. (3R)-3-Hydroxydecanoyl-[acyl-carrier protein] + NADP+ <=> 3-Oxodecanoyl-[acp] + NADPH (R04534, EC 1.1.1.100). Catalysed by 3-oxoacyl-[acyl-carrier protein] reductase: IRL76_06615, fabG, IRL76_06845, IRL76_09505.
(15) (3R)-3-Hydroxydecanoyl-[acyl-carrier protein] <=> trans-Dec-2-enoyl-[acp]. (3R)-3-Hydroxydecanoyl-[acyl-carrier protein] <=> trans-Dec-2-enoyl-[acp] + H2O (R04535, EC 4.2.1.59). Catalysed by 3-hydroxyacyl-[acyl-carrier-protein] dehydratase: fabZ.
(16) trans-Dec-2-enoyl-[acp] <=> Decanoyl-[acp]. Decanoyl-[acp] + NAD+ <=> trans-Dec-2-enoyl-[acp] + NADH + H+ (R04961, EC 1.3.1.9). Catalysed by enoyl-[acyl-carrier protein] reductase I: fabI; enoyl-[acyl-carrier protein] reductase II: IRL76_11300. Alternatively: Decanoyl-[acp] + NADP+ <=> trans-Dec-2-enoyl-[acp] + NADPH + H+ (R04962, EC 1.3.1.10). Catalysed by enoyl-[acyl-carrier protein] reductase I: fabI.
(17) Decanoyl-[acp] + Malonyl-[acyl-carrier protein] => 3-Oxododecanoyl-[acp]. Decanoyl-[acp] + Malonyl-[acyl-carrier protein] <=> 3-Oxododecanoyl-[acp] + CO2 + Acyl-carrier protein (R04963, EC 2.3.1.179). Catalysed by 3-oxoacyl-[acyl-carrier-protein] synthase II: fabF.
(18) 3-Oxododecanoyl-[acp] <=> (3R)-3-Hydroxydodecanoyl-[acyl-carrier protein]. (3R)-3-Hydroxydodecanoyl-[acyl-carrier protein] + NADP+ <=> 3-Oxododecanoyl-[acp] + NADPH + H+ (R04964, EC 1.1.1.100). Catalysed by 3-oxoacyl-[acyl-carrier protein] reductase: IRL76_06615, fabG, IRL76_06845, IRL76_09505.
(19) (3R)-3-Hydroxydodecanoyl-[acyl-carrier protein] <=> trans-Dodec-2-enoyl-[acp]. (3R)-3-Hydroxydodecanoyl-[acyl-carrier protein] <=> trans-Dodec-2-enoyl-[acp] + H2O (R04965, EC 4.2.1.59). Catalysed by 3-hydroxyacyl-[acyl-carrier-protein] dehydratase: fabZ.
(20) trans-Dodec-2-enoyl-[acp] <=> Dodecanoyl-[acyl-carrier protein]. Dodecanoyl-[acyl-carrier protein] + NAD+ <=> trans-Dodec-2-enoyl-[acp] + NADH + H+ (R04724, EC 1.3.1.9). Catalysed by enoyl-[acyl-carrier protein] reductase I: fabI; enoyl-[acyl-carrier protein] reductase II: IRL76_11300. Alternatively: Dodecanoyl-[acyl-carrier protein] + NADP+ <=> trans-Dodec-2-enoyl-[acp] + NADPH + H+ (R04725, EC 1.3.1.10). Catalysed by enoyl-[acyl-carrier protein] reductase I: fabI.
(21) Dodecanoyl-[acyl-carrier protein] + Malonyl-[acyl-carrier protein] => 3-Oxotetradecanoyl-[acp]. Dodecanoyl-[acyl-carrier protein] + Malonyl-[acyl-carrier protein] <=> 3-Oxotetradecanoyl-[acp] + CO2 + Acyl-carrier protein (R04726, EC 2.3.1.179). Catalysed by 3-oxoacyl-[acyl-carrier-protein] synthase II: fabF.
(22) 3-Oxotetradecanoyl-[acp] <=> (3R)-3-Hydroxytetradecanoyl-[acyl-carrier protein]. (3R)-3-Hydroxytetradecanoyl-[acyl-carrier protein] + NADP+ <=> 3-Oxotetradecanoyl-[acp] + NADPH + H+ (R04566, EC 1.1.1.100). Catalysed by 3-oxoacyl-[acyl-carrier protein] reductase: IRL76_06615, fabG, IRL76_06845, IRL76_09505.
(23) (3R)-3-Hydroxytetradecanoyl-[acyl-carrier protein] <=> trans-Tetradec-2-enoyl-[acp]. (3R)-3-Hydroxytetradecanoyl-[acyl-carrier protein] <=> trans-Tetradec-2-enoyl-[acp] + H2O (R04568, EC 4.2.1.59). Catalysed by 3-hydroxyacyl-[acyl-carrier-protein] dehydratase: fabZ.
(24) trans-Tetradec-2-enoyl-[acp] <=> Tetradecanoyl-[acp]. Tetradecanoyl-[acp] + NAD+ <=> trans-Tetradec-2-enoyl-[acp] + NADH + H+ (R04966, EC 1.3.1.9). Catalysed by enoyl-[acyl-carrier protein] reductase I: fabI; enoyl-[acyl-carrier protein] reductase II: IRL76_11300. Alternatively: Tetradecanoyl-[acp] + NADP+ <=> trans-Tetradec-2-enoyl-[acp] + NADPH + H+ (R04967, EC 1.3.1.10). Catalysed by enoyl-[acyl-carrier protein] reductase I: fabI.
(25) Tetradecanoyl-[acp] + Malonyl-[acyl-carrier protein] => 3-Oxohexadecanoyl-[acp]. Tetradecanoyl-[acp] + Malonyl-[acyl-carrier protein] <=> 3-Oxohexadecanoyl-[acp] + CO2 + Acyl-carrier protein (R04968, EC 2.3.1.179). Catalysed by 3-oxoacyl-[acyl-carrier-protein] synthase II: fabF.
(26) 3-Oxohexadecanoyl-[acp] <=> (3R)-3-Hydroxypalmitoyl-[acyl-carrier protein]. (3R)-3-Hydroxypalmitoyl-[acyl-carrier protein] + NADP+ <=> 3-Oxohexadecanoyl-[acp] + NADPH + H+ (R04543, EC 1.1.1.100). Catalysed by 3-oxoacyl-[acyl-carrier protein] reductase: IRL76_06615, fabG, IRL76_06845, IRL76_09505.
(27) (3R)-3-Hydroxypalmitoyl-[acyl-carrier protein] <=> trans-Hexadec-2-enoyl-[acp]. (3R)-3-Hydroxypalmitoyl-[acyl-carrier protein] <=> trans-Hexadec-2-enoyl-[acp] + H2O (R04544, EC 4.2.1.59). Catalysed by 3-hydroxyacyl-[acyl-carrier-protein] dehydratase: fabZ.
(28) trans-Hexadec-2-enoyl-[acp] <=> Hexadecanoyl-[acp]. Hexadecanoyl-[acp] + NAD+ <=> trans-Hexadec-2-enoyl-[acp] + NADH + H+ (R04969, EC 1.3.1.9). Catalysed by enoyl-[acyl-carrier protein] reductase I: fabI; enoyl-[acyl-carrier protein] reductase II: IRL76_11300. Alternatively: Hexadecanoyl-[acp] + NADP+ <=> trans-Hexadec-2-enoyl-[acp] + NADPH + H+ (R04970, EC 1.3.1.10). Catalysed by enoyl-[acyl-carrier protein] reductase I: fabI.

Fatty acid biosynthesis, initiation (module M00082, complete in this genome)
(1) Acetyl-CoA <=> Malonyl-CoA. ATP + Acetyl-CoA + HCO3- <=> ADP + Orthophosphate + Malonyl-CoA (R00742, EC 6.4.1.2). Catalysed by acetyl-CoA carboxylase, biotin carboxylase subunit: accC (IRL76_03570); acetyl-CoA carboxylase carboxyl transferase subunit alpha: IRL76_04340; acetyl-CoA carboxylase carboxyl transferase subunit beta: IRL76_07120; acetyl-CoA carboxylase biotin carboxyl carrier protein: IRL76_03575.
(2) Malonyl-CoA => Malonyl-[acyl-carrier protein]. Malonyl-CoA + Acyl-carrier protein <=> CoA + Malonyl-[acyl-carrier protein] (R01626, EC 2.3.1.39). Catalysed by [acyl-carrier-protein] S-malonyltransferase: fabD (IRL76_06800).
(3) From the substrate of step 1: Acetyl-CoA => Acetyl-[acyl-carrier protein]. Reaction R01624. No gene is listed for this step.
(4) Acetyl-[acyl-carrier protein] + Malonyl-[acyl-carrier protein] => Acetoacetyl-[acp]. Reaction R04355 (fabF), as in step 1 of module M00083.
  Alternative to steps 3-4: Acetyl-CoA + Malonyl-[acyl-carrier protein] => Acetoacetyl-[acp]. Acetyl-CoA + Malonyl-[acyl-carrier protein] <=> Acetoacetyl-[acp] + CoA + CO2 (R10707, EC 2.3.1.180). Catalysed by 3-oxoacyl-[acyl-carrier-protein] synthase III: IRL76_08405.

Further reactions
  Hexadecanoic acid => Palmitoyl-CoA. ATP + Hexadecanoic acid + CoA <=> AMP + Palmitoyl-CoA + Diphosphate (R01280, EC 6.2.1.3). Catalysed by long-chain-fatty-acid---CoA ligase: IRL76_12595, IRL76_12995.
  Acyl-[acyl-carrier protein] + Malonyl-[acyl-carrier protein] => 3-Oxoacyl-[acyl-carrier protein]. Acyl-[acyl-carrier protein] + Malonyl-[acyl-carrier protein] <=> 3-Oxoacyl-[acyl-carrier protein] + CO2 + Acyl-carrier protein (R02768, EC 2.3.1.179). Catalysed by 3-oxoacyl-[acyl-carrier-protein] synthase II: fabF.
  3-Oxoacyl-[acyl-carrier protein] <=> (3R)-3-Hydroxyacyl-[acyl-carrier protein]. (3R)-3-Hydroxyacyl-[acyl-carrier protein] + NADP+ <=> 3-Oxoacyl-[acyl-carrier protein] + NADPH + H+ (R02767, EC 1.1.1.100). Catalysed by 3-oxoacyl-[acyl-carrier protein] reductase: IRL76_06615, fabG, IRL76_06845, IRL76_09505.
  (3R)-3-Hydroxyacyl-[acyl-carrier protein] <=> trans-2,3-Dehydroacyl-[acyl-carrier protein]. (3R)-3-Hydroxyacyl-[acyl-carrier protein] <=> trans-2,3-Dehydroacyl-[acyl-carrier protein] + H2O (R10208, EC 4.2.1.59). Catalysed by 3-hydroxyacyl-[acyl-carrier-protein] dehydratase: fabZ.
  trans-2,3-Dehydroacyl-[acyl-carrier protein] <=> Acyl-[acyl-carrier protein]. Acyl-[acyl-carrier protein] + NAD+ <=> trans-2,3-Dehydroacyl-[acyl-carrier protein] + NADH + H+ (R01403, EC 1.3.1.9). Catalysed by enoyl-[acyl-carrier protein] reductase I: fabI; enoyl-[acyl-carrier protein] reductase II: IRL76_11300.
  trans-2,3-Dehydroacyl-[acyl-carrier protein] <=> Acyl-[acyl-carrier protein]. Acyl-[acyl-carrier protein] + NADP+ <=> trans-2,3-Dehydroacyl-[acyl-carrier protein] + NADPH + H+ (R01404, EC 1.3.1.10). Catalysed by enoyl-[acyl-carrier protein] reductase I: fabI.
  Hexadecanoyl-[acp] + Malonyl-[acyl-carrier protein] => 3-Oxostearoyl-[acp]. Hexadecanoyl-[acp] + Malonyl-[acyl-carrier protein] <=> 3-Oxostearoyl-[acp] + Acyl-carrier protein + CO2 (R07762, EC 2.3.1.179). Catalysed by 3-oxoacyl-[acyl-carrier-protein] synthase II: fabF.
  3-Oxostearoyl-[acp] <=> (3R)-3-Hydroxyoctadecanoyl-[acyl-carrier protein]. 3-Oxostearoyl-[acp] + NADPH + H+ <=> (3R)-3-Hydroxyoctadecanoyl-[acyl-carrier protein] + NADP+ (R07763, EC 1.1.1.100). Catalysed by 3-oxoacyl-[acyl-carrier protein] reductase: IRL76_06615, fabG, IRL76_06845, IRL76_09505.
  (3R)-3-Hydroxyoctadecanoyl-[acyl-carrier protein] <=> (2E)-Octadecenoyl-[acp]. (3R)-3-Hydroxyoctadecanoyl-[acyl-carrier protein] <=> (2E)-Octadecenoyl-[acp] + H2O (R07764, EC 2.3.1.-, 4.2.1.-). Catalysed by 3-hydroxyacyl-[acyl-carrier-protein] dehydratase: fabZ.
  (2E)-Octadecenoyl-[acp] <=> Octadecanoyl-[acyl-carrier protein]. (2E)-Octadecenoyl-[acp] + NADH + H+ <=> Octadecanoyl-[acyl-carrier protein] + NAD+ (R07765, EC 1.3.1.9). Catalysed by enoyl-[acyl-carrier protein] reductase I: fabI; enoyl-[acyl-carrier protein] reductase II: IRL76_11300.
  Long-chain fatty acid => Long-chain acyl-CoA. ATP + Long-chain fatty acid + CoA <=> AMP + Diphosphate + Long-chain acyl-CoA (R00390, EC 6.2.1.3). Catalysed by long-chain-fatty-acid---CoA ligase: IRL76_12595, IRL76_12995.

Other genes on the map
  IRL76_04005: acyl carrier protein [K02078]
  IRL76_11950: acyl carrier protein [K02078]

Modules complete in this genome
  beta-Oxidation, acyl-CoA synthesis (M00086)
  Fatty acid biosynthesis, initiation (M00082)
  Fatty acid biosynthesis, elongation (M00083)
